ADP-L-glycero-beta-D-manno-heptose biosynthesis in Halopseudomonas xinjiangensis

Class: Nucleotide-sugar biosynthesis. Proteins placed by automatic annotation (unreviewed entries).

Sub-pathway: ADP-L-glycero-beta-D-manno-heptose from D-glycero-beta-D-manno-heptose 7-phosphate
Step 1 of 4: D-glycero-beta-D-manno-heptose-7-phosphate kinase (EC 2.7.1.167); D-glycero-beta-D-manno-heptose 1-phosphate adenylyltransferase (EC 2.7.7.70). Genes: hldE (SAMN05216421_0348, A0A1H1M1I3)
  D-glycero-beta-D-manno-heptose 7-phosphate + ATP = D-glycero-beta-D-manno-heptose 1,7-bisphosphate + ADP + H(+) [RHEA:27473]
  D-glycero-beta-D-manno-heptose 1-phosphate + ATP + H(+) = ADP-D-glycero-beta-D-manno-heptose + diphosphate [RHEA:27465]
